MapMan bin: Protein translocation > nucleus > nucleocytoplasmic transport > nuclear pore complex (NPC) > linker subcomplex
Species: Miscanthus sinensis
Database: MapMan bin assignment (PLAZA 5.0)
Identifier: 23.5.1.1.3
Parent bin: Protein translocation > nucleus > nucleocytoplasmic transport > nuclear pore complex (NPC)
Child terms with annotated genes: Protein translocation > nucleus > nucleocytoplasmic transport > nuclear pore complex (NPC) > linker subcomplex > scaffold nucleoporin (NUP93) (2); Protein translocation > nucleus > nucleocytoplasmic transport > nuclear pore complex (NPC) > linker subcomplex > scaffold nucleoporin (NUP88) (3)

Protein translocation > nucleus > nucleocytoplasmic transport > nuclear pore complex (NPC) > linker subcomplex > scaffold nucleoporin (NUP93) (2):
Misin01G357000 Misin02G347200

Protein translocation > nucleus > nucleocytoplasmic transport > nuclear pore complex (NPC) > linker subcomplex > scaffold nucleoporin (NUP88) (3):
Misin11G204200, Misin12G211800, Misin10G112200
